One subsystem of EMBL GEMs bacterium A37T11, a genome-scale metabolic model of bacterium A37T11: 16 reactions and 13 genes.
The model file names no subsystems; reactions are grouped by the subsystem or pathway that their identifiers have in BiGG, VMH, KEGG or MetaCyc, so a group may be only a fragment of its pathway.

1. Acetolactate synthase, EC 2.2.1.6
   H+ + 2 Pyruvate => (S)-2-Acetolactate + CO2  (cytosol)
   Genes: WP_092390067.1 and WP_092390068.1

2. Ketol-acid reductoisomerase (2,3-dihydroxy-3-methylbutanoate), EC 1.1.1.86
   (R)-2,3-Dihydroxy-3-methylbutanoate + NADP+ <=> (S)-2-Acetolactate + H+ + NADPH  (cytosol)

3. Dihydroxy-acid dehydratase (2,3-dihydroxy-3-methylbutanoate), EC 4.2.1.9
   (R)-2,3-Dihydroxy-3-methylbutanoate => 3-Methyl-2-oxobutanoate + H2O  (cytosol)
   Genes: WP_092390066.1

4. 2-isopropylmalate synthase, EC 2.3.3.13
   3-Methyl-2-oxobutanoate + Acetyl-CoA + H2O => 3-Carboxy-3-hydroxy-4-methylpentanoate + CoA + H+  (cytosol)
   Genes: WP_092390070.1 or WP_092390073.1

5. 2-isopropylmalate hydratase, EC 4.2.1.33
   2-Isopropylmaleate + H2O <=> 3-Carboxy-3-hydroxy-4-methylpentanoate  (cytosol)
   Genes: WP_092390071.1 or (WP_092390071.1 and WP_092390072.1)

6. Valine transaminase, EC 2.6.1.6
   2-Oxoglutarate + L-Valine <=> 3-Methyl-2-oxobutanoate + L-Glutamate  (cytosol)
   Genes: WP_092390065.1 or WP_092390850.1 or WP_092392126.1

7. Isoleucine transaminase, EC 2.6.1.42
   2-Oxoglutarate + L-Isoleucine <=> (S)-3-Methyl-2-oxopentanoate + L-Glutamate  (cytosol)
   Genes: WP_092390065.1 or WP_092390850.1 or WP_092392126.1

8. Leucine transaminase, EC 2.6.1.67
   2-Oxoglutarate + L-Leucine <=> 4-Methyl-2-oxopentanoate + L-Glutamate  (cytosol)
   Genes: WP_092390850.1 or WP_092392126.1

9. Leucine transaminase (irreversible), EC 2.6.1.67
   4-Methyl-2-oxopentanoate + L-Glutamate => 2-Oxoglutarate + L-Leucine  (cytosol)
   Genes: WP_092390065.1

10. 3-isopropylmalate dehydrogenase, EC 1.1.1.85
   3-Carboxy-2-hydroxy-4-methylpentanoate + NAD+ => 3-Carboxy-4-methyl-2-oxopentanoate + H+ + NADH  (cytosol)
   Genes: WP_092390074.1

11. 2-Oxo-4-methyl-3-carboxypentanoate decarboxylation, EC 1.1.1.85
   3-Carboxy-4-methyl-2-oxopentanoate + H+ => 4-Methyl-2-oxopentanoate + CO2  (cytosol)
   Genes: none (spontaneous)

12. 3-isopropylmalate dehydratase, EC 4.2.1.33
   3-Carboxy-2-hydroxy-4-methylpentanoate <=> 2-Isopropylmaleate + H2O  (cytosol)
   Genes: WP_092390071.1 or (WP_092390071.1 and WP_092390072.1)

13. L-threonine deaminase, EC 4.3.1.19
   L-Threonine => 2-Oxobutanoate + Ammonium  (cytosol)
   Genes: WP_092390075.1 or WP_092390879.1

14. 2-aceto-2-hydroxybutanoate synthase, EC 2.2.1.6
   2-Oxobutanoate + H+ + Pyruvate => (S)-2-Aceto-2-hydroxybutanoate + CO2  (cytosol)
   Genes: WP_092390067.1 and WP_092390068.1

15. Ketol-acid reductoisomerase (2-Acetolactate), EC 1.1.1.86
   (S)-2-Aceto-2-hydroxybutanoate + H+ + NADPH <=> (R)-2,3-Dihydroxy-3-methylpentanoate + NADP+  (cytosol)

16. Dihydroxy-acid dehydratase (2,3-dihydroxy-3-methylpentanoate), EC 4.2.1.9
   (R)-2,3-Dihydroxy-3-methylpentanoate => (S)-3-Methyl-2-oxopentanoate + H2O  (cytosol)
   Genes: WP_092390066.1

Subsystem: Valine, leucine, and isoleucine metabolism